Translation factors in Abyssogena phaseoliformis symbiont OG214

Genome GCF_016592595.1 (Gammaproteobacteria); 11 of 21 orthologous groups present.

- TufA, Translation elongation factor EF-Tu, a GTPase (COG0050): CVPH_RS06310 (WP_201340880.1, 396 aa)
- Pth, Peptidyl-tRNA hydrolase (COG0193; EC 3.1.1.29): CVPH_RS09700 (WP_201341505.1, 191 aa)
- PrfA, Protein chain release factor RF1 (COG0216): CVPH_RS05675 (WP_201340770.1, 363 aa)
- Efp, Translation elongation factor P (EF-P)/translation initiation factor 5A (eIF-5A) (COG0231): CVPH_RS07930 (WP_201341212.1, 187 aa)
- Tsf, Translation elongation factor EF-Ts (COG0264): CVPH_RS09735 (WP_201341510.1, 292 aa)
- InfC, Translation initiation factor IF-3 (COG0290): CVPH_RS03660 (WP_201342419.1, 177 aa)
- InfA, Translation initiation factor IF-1 (COG0361): CVPH_RS06670 (WP_201340931.1, 72 aa)
- FusA, Translation elongation factor EF-G, a GTPase (COG0480): CVPH_RS07825 (WP_201341198.1, 700 aa)
- InfB, Translation initiation factor IF-2, a GTPase (COG0532): CVPH_RS08840 (WP_201341360.1, 812 aa)
- PrfB, Protein chain release factor PrfB (COG1186): CVPH_RS01530 (WP_201341784.1, 364 aa)
- PrfC, Peptide chain release factor RF-3 (COG4108): CVPH_RS01620 (WP_201341799.1, 522 aa)
Not found in this genome: SUI1 (COG0023), SUI2 (COG1093), GCD2 (COG1184), eRF1 (COG1503), GCD7 (COG1601), TIF6 (COG1976), EFB1 (COG2092), SelB (COG3276), TEF1 (COG5256), GCD11 (COG5257)
